Organism: Sinocyclocheilus grahami. Proteins placed by automatic annotation (unreviewed entries).

Member: alpha-1,3-mannosyl-glycoprotein 2-beta-N-acetylglucosaminyltransferase (EC 2.4.1.101). Genes: LOC107586870 (A0A672KZE7), LOC107595592 (A0A672LLA7), LOC107582291 (A0A672MF65)
  N(4)-(alpha-D-Man-(1->3)-[alpha-D-Man-(1->3)-[alpha-D-Man-(1->6)]-alpha-D-Man-(1->6)]-beta-D-Man-(1->4)-beta-D-GlcNAc-(1->4)-beta-D-GlcNAc)-L-asparaginyl-[protein] (N-glucan mannose isomer 5A1,2) + UDP-N-acetyl-alpha-D-glucosamine = N(4)-{beta-D-GlcNAc-(1->2)-alpha-D-Man-(1->3)-[alpha-D-Man-(1->3)-[alpha-D-Man-(1->6)]-alpha-D-Man-(1->6)]-beta-D-Man-(1->4)-beta-D-GlcNAc-(1->4)-beta-D-GlcNAc}-L-asparaginyl-[protein] + UDP + H(+) [RHEA:11456]
Member: glycoprotein 6-alpha-L-fucosyltransferase (EC 2.4.1.68). Genes: fut8a (A0A672MUI2), fut8b (A0A672SAR1)
  N(4)-{beta-D-GlcNAc-(1->2)-alpha-D-Man-(1->3)-[beta-D-GlcNAc-(1->2)-alpha-D-Man-(1->6)]-beta-D-Man-(1->4)-beta-D-GlcNAc-(1->4)-beta-D-GlcNAc}-L-asparaginyl-[protein] + GDP-beta-L-fucose = an N(4)-{beta-D-GlcNAc-(1->2)-alpha-D-Man-(1->3)-[beta-D-GlcNAc-(1->2)-alpha-D-Man-(1->6)]-beta-D-Man-(1->4)-beta-D-GlcNAc-(1->4)-[alpha-L-Fuc-(1->6)]-beta-D-GlcNAc}-L-asparaginyl-[protein] + GDP + H(+) [RHEA:12985]
Member: UDP-N-acetylglucosamine--dolichyl-phosphate N-acetylglucosaminephosphotransferase (EC 2.7.8.15). Genes: LOC107587348 (A0A672KWA7), dpagt1 (A0A672LR25)
  a di-trans,poly-cis-dolichyl phosphate + UDP-N-acetyl-alpha-D-glucosamine = an N-acetyl-alpha-D-glucosaminyl-diphospho-di-trans,poly-cis-dolichol + UMP [RHEA:13289]
Member: dolichyldiphosphatase (EC 3.6.1.43). Genes: LOC107599368 (A0A672NGK6), LOC107585649 (A0A672RVB4)
  a di-trans,poly-cis-dolichyl diphosphate + H2O = a di-trans,poly-cis-dolichyl phosphate + phosphate + H(+) [RHEA:14385]
Member: xylosylprotein 4-beta-galactosyltransferase (EC 2.4.1.133). Genes: b4galt7 (A0A672MGA2), LOC107563605 (A0A672NIQ5)
  3-O-(beta-D-xylosyl)-L-seryl-[protein] + UDP-alpha-D-galactose = 3-O-(beta-D-galactosyl-(1->4)-beta-D-xylosyl)-L-seryl-[protein] + UDP + H(+) [RHEA:15297]
Member: N-acetylgalactosaminide beta-1,3-galactosyltransferase (EC 2.4.1.122). Genes: c1galt1lb (A0A672K0B4), ENSSGRG00000002122.1 (A0A672K3T7), LOC107579179 (A0A672KJI0), c1galt1la (A0A672L0N0), LOC107582711 (A0A672PHW2), ENSSGRG00000042671.1 (A0A672R6H2), LOC107586568 (A0A672S890), ENSSGRG00000048647.1 (A0A672S8K0)
  an N-acetyl-alpha-D-galactosaminyl derivative + UDP-alpha-D-galactose = a beta-D-galactosyl-(1->3)-N-acetyl-alpha-D-galactosaminyl derivative + UDP + H(+) [RHEA:15621]
Member: alpha-1,6-mannosyl-glycoprotein 6-beta-N-acetylglucosaminyltransferase (EC 2.4.1.155). Genes: LOC107586987 (A0A672NY05), LOC107562046 (A0A672P299), mgat5 (A0A672Q3N9)
  N(4)-{beta-D-GlcNAc-(1->2)-[beta-D-GlcNAc-(1->4)]-alpha-D-Man-(1->3)-[beta-D-GlcNAc-(1->2)-alpha-D-Man-(1->6)]-beta-D-Man-(1->4)-beta-D-GlcNAc-(1->4)-beta-D-GlcNAc}-L-asparaginyl-[protein] + UDP-N-acetyl-alpha-D-glucosamine = N(4)-{beta-D-GlcNAc-(1->2)-[beta-D-GlcNAc-(1->4)]-alpha-D-Man-(1->3)-[beta-D-GlcNAc-(1->2)-[beta-D-GlcNAc-(1->6)]-alpha-D-Man-(1->6)]-beta-D-Man-(1->4)-beta-D-GlcNAc-(1->4)-beta-D-GlcNAc}-L-asparaginyl-[protein] + UDP + H(+) [RHEA:16921]
Member: dolichyl-phosphate-mannose--protein mannosyltransferase (EC 2.4.1.109). Genes: LOC107561547 (A0A672NS67), LOC107594854 (A0A672RD22)
  a di-trans,poly-cis-dolichyl beta-D-mannosyl phosphate + L-seryl-[protein] = 3-O-(alpha-D-mannosyl)-L-seryl-[protein] + a di-trans,poly-cis-dolichyl phosphate + H(+) [RHEA:17377]
  a di-trans,poly-cis-dolichyl beta-D-mannosyl phosphate + L-threonyl-[protein] = 3-O-(alpha-D-mannosyl)-L-threonyl-[protein] + a di-trans,poly-cis-dolichyl phosphate + H(+) [RHEA:53396]
Member: N-acetyllactosamine synthase (EC 2.4.1.90). Genes: LOC107565367 (A0A672JWW2), LOC107592109 (A0A672KNQ1), LOC107562374 (A0A672KSN4), LOC107599894 (A0A672MLI2), LOC107557142 (A0A672PDQ0), b4galt4 (A0A672PR41), LOC107587100 (A0A672QD72), LOC107557953 (A0A672S0C0)
  N-acetyl-D-glucosamine + UDP-alpha-D-galactose = beta-D-galactosyl-(1->4)-N-acetyl-D-glucosamine + UDP + H(+) [RHEA:17745]
Member: N-acetyllactosamine synthase (EC 2.4.1.90); neolactotriaosylceramide beta-1,4-galactosyltransferase (EC 2.4.1.275); beta-N-acetylglucosaminylglycopeptide beta-1,4-galactosyltransferase (EC 2.4.1.38). Genes: LOC107593408 (A0A672M3K1), ENSSGRG00000027607.1 (A0A672NNA2)
  N-acetyl-D-glucosamine + UDP-alpha-D-galactose = beta-D-galactosyl-(1->4)-N-acetyl-D-glucosamine + UDP + H(+) [RHEA:17745]
  a beta-D-GlcNAc-(1->3)-beta-D-Gal-(1->4)-beta-D-Glc-(1<->1)-Cer(d18:1(4E)) + UDP-alpha-D-galactose = a neolactoside nLc4Cer(d18:1(4E)) + UDP + H(+) [RHEA:31499]
  an N-acetyl-beta-D-glucosaminyl derivative + UDP-alpha-D-galactose = a beta-D-galactosyl-(1->4)-N-acetyl-beta-D-glucosaminyl derivative + UDP + H(+) [RHEA:22932]
  a beta-D-glucosylceramide + UDP-alpha-D-galactose = a beta-D-galactosyl-(1->4)-beta-D-glucosyl-(1<->1)-ceramide + UDP + H(+) [RHEA:62552]
  a neolactoside IV(3)-beta-GlcNAc-nLc4Cer + UDP-alpha-D-galactose = a neolactoside nLc6Cer + UDP + H(+) [RHEA:62548]
Member: N-acetylglucosaminyl-proteoglycan 4-beta-glucuronosyltransferase (EC 2.4.1.225); glucuronosyl-N-acetylglucosaminyl-proteoglycan 4-alpha-N-acetylglucosaminyltransferase (EC 2.4.1.224). Genes: LOC107558762 (A0A672N036), LOC107592940 (A0A672PI25), ext1c (A0A672PJI6), LOC107592487 (A0A672SFA9)
  3-O-{alpha-D-GlcNAc-[(1->4)-beta-D-GlcA-(1->4)-alpha-D-GlcNAc](n)-(1->4)-beta-D-GlcA-(1->3)-beta-D-Gal-(1->3)-beta-D-Gal-(1->4)-beta-D-Xyl}-L-seryl-[protein] + UDP-alpha-D-glucuronate = 3-O-{[(1->4)-beta-D-GlcA-(1->4)-alpha-D-GlcNAc](n+1)-(1->4)-beta-D-GlcA-(1->3)-beta-D-Gal-(1->3)-beta-D-Gal-(1->4)-beta-D-Xyl}-L-seryl-[protein] + UDP + H(+) [RHEA:20908]
  3-O-{[(1->4)-beta-D-GlcA-(1->4)-alpha-D-GlcNAc](n)-(1->4)-beta-D-GlcA-(1->3)-beta-D-Gal-(1->3)-beta-D-Gal-(1->4)-beta-D-Xyl}-L-seryl-[protein] + UDP-N-acetyl-alpha-D-glucosamine = 3-O-{alpha-D-GlcNAc-[(1->4)-beta-D-GlcA-(1->4)-alpha-D-GlcNAc](n)-(1->4)-beta-D-GlcA-(1->3)-beta-D-Gal-(1->3)-beta-D-Gal-(1->4)-beta-D-Xyl}-L-seryl-[protein] + UDP + H(+) [RHEA:16213]
Member: dolichyl-phosphate beta-D-mannosyltransferase (EC 2.4.1.83). Genes: dpm1 (A0A672M2R9), LOC107565828 (A0A672PYH6)
  a di-trans,poly-cis-dolichyl phosphate + GDP-alpha-D-mannose = a di-trans,poly-cis-dolichyl beta-D-mannosyl phosphate + GDP [RHEA:21184]
Member: dolichyl-diphosphooligosaccharide--protein glycotransferase (EC 2.4.99.18). Genes: stt3b (A0A672LR54), LOC107600616 (A0A672NG16), stt3a (A0A672NGF4), LOC107566619 (A0A672NKY6), LOC107565276 (A0A672NLA0)
  a di-trans,poly-cis-dolichyl diphosphooligosaccharide + L-asparaginyl-[protein] = N(4)-(oligosaccharide-(1->4)-N-acetyl-beta-D-glucosaminyl-(1->4)-N-acetyl-beta-D-glucosaminyl)-L-asparaginyl-[protein] + a di-trans,poly-cis-dolichyl diphosphate + H(+) [RHEA:22980]
Member: galactosylgalactosylxylosylprotein 3-beta-glucuronosyltransferase (EC 2.4.1.135). Genes: LOC107577756 (A0A672K8H4), b3gat1a (A0A672N1U6), LOC107583383 (A0A672NFD8), LOC107565262 (A0A672NL95), LOC107585329 (A0A672NT28), LOC107588666 (A0A672R9I9), ENSSGRG00000044161.1 (A0A672RFI8), LOC107588211 (A0A672SAI1), LOC107560151 (A0A672STM0)
  3-O-(beta-D-galactosyl-(1->3)-beta-D-galactosyl-(1->4)-beta-D-xylosyl)-L-seryl-[protein] + UDP-alpha-D-glucuronate = 3-O-(beta-D-GlcA-(1->3)-beta-D-Gal-(1->3)-beta-D-Gal-(1->4)-beta-D-Xyl)-L-seryl-[protein] + UDP + H(+) [RHEA:24168]
Member: GDP-Man:Man1GlcNAc2-PP-dolichol alpha-1,3-mannosyltransferase (EC 2.4.1.132); GDP-Man:Man2GlcNAc2-PP-dolichol alpha-1,6-mannosyltransferase (EC 2.4.1.257). Genes: LOC107595974 (A0A672R5V8)
  a beta-D-Man-(1->4)-beta-D-GlcNAc-(1->4)-alpha-D-GlcNAc-diphospho-di-trans,poly-cis-dolichol + GDP-alpha-D-mannose = an alpha-D-Man-(1->3)-beta-D-Man-(1->4)-beta-D-GlcNAc-(1->4)-alpha-D-GlcNAc-diphospho-di-trans,poly-cis-dolichol + GDP + H(+) [RHEA:29515]
  an alpha-D-Man-(1->3)-beta-D-Man-(1->4)-beta-D-GlcNAc-(1->4)-alpha-D-GlcNAc-diphospho-di-trans,poly-cis-dolichol + GDP-alpha-D-mannose = an alpha-D-Man-(1->3)-[alpha-D-Man-(1->6)]-beta-D-Man-(1->4)-beta-D-GlcNAc-(1->4)-alpha-D-GlcNAc-diphospho-di-trans,poly-cis-dolichol + GDP + H(+) [RHEA:29519]
  an alpha-D-Man-(1->6)-beta-D-Man-(1->4)-beta-D-GlcNAc-(1->4)-alpha-D-GlcNAc-diphospho-di-trans,poly-cis-dolichol + GDP-alpha-D-mannose = an alpha-D-Man-(1->3)-[alpha-D-Man-(1->6)]-beta-D-Man-(1->4)-beta-D-GlcNAc-(1->4)-alpha-D-GlcNAc-diphospho-di-trans,poly-cis-dolichol + GDP + H(+) [RHEA:79027]
  a beta-D-Man-(1->4)-beta-D-GlcNAc-(1->4)-alpha-D-GlcNAc-diphospho-di-trans,poly-cis-dolichol + GDP-alpha-D-mannose = an alpha-D-Man-(1->6)-beta-D-Man-(1->4)-beta-D-GlcNAc-(1->4)-alpha-D-GlcNAc-diphospho-di-trans,poly-cis-dolichol + GDP + H(+) [RHEA:79023]
Member: GDP-Man:Man2GlcNAc2-PP-dolichol alpha-1,6-mannosyltransferase (EC 2.4.1.257); GDP-Man:Man1GlcNAc2-PP-dolichol alpha-1,3-mannosyltransferase (EC 2.4.1.132). Genes: LOC107593685 (A0A672SHY8)
  an alpha-D-Man-(1->3)-beta-D-Man-(1->4)-beta-D-GlcNAc-(1->4)-alpha-D-GlcNAc-diphospho-di-trans,poly-cis-dolichol + GDP-alpha-D-mannose = an alpha-D-Man-(1->3)-[alpha-D-Man-(1->6)]-beta-D-Man-(1->4)-beta-D-GlcNAc-(1->4)-alpha-D-GlcNAc-diphospho-di-trans,poly-cis-dolichol + GDP + H(+) [RHEA:29519]
  a beta-D-Man-(1->4)-beta-D-GlcNAc-(1->4)-alpha-D-GlcNAc-diphospho-di-trans,poly-cis-dolichol + GDP-alpha-D-mannose = an alpha-D-Man-(1->3)-beta-D-Man-(1->4)-beta-D-GlcNAc-(1->4)-alpha-D-GlcNAc-diphospho-di-trans,poly-cis-dolichol + GDP + H(+) [RHEA:29515]
  a beta-D-Man-(1->4)-beta-D-GlcNAc-(1->4)-alpha-D-GlcNAc-diphospho-di-trans,poly-cis-dolichol + GDP-alpha-D-mannose = an alpha-D-Man-(1->6)-beta-D-Man-(1->4)-beta-D-GlcNAc-(1->4)-alpha-D-GlcNAc-diphospho-di-trans,poly-cis-dolichol + GDP + H(+) [RHEA:79023]
  an alpha-D-Man-(1->6)-beta-D-Man-(1->4)-beta-D-GlcNAc-(1->4)-alpha-D-GlcNAc-diphospho-di-trans,poly-cis-dolichol + GDP-alpha-D-mannose = an alpha-D-Man-(1->3)-[alpha-D-Man-(1->6)]-beta-D-Man-(1->4)-beta-D-GlcNAc-(1->4)-alpha-D-GlcNAc-diphospho-di-trans,poly-cis-dolichol + GDP + H(+) [RHEA:79027]
Member: GDP-Man:Man2GlcNAc2-PP-dolichol alpha-1,6-mannosyltransferase (EC 2.4.1.257); GDP-Man:Man1GlcNAc2-PP-dolichol alpha-1,3-mannosyltransferase (EC 2.4.1.132). Genes: LOC107595974 (A0A672R5J9)
  an alpha-D-Man-(1->3)-beta-D-Man-(1->4)-beta-D-GlcNAc-(1->4)-alpha-D-GlcNAc-diphospho-di-trans,poly-cis-dolichol + GDP-alpha-D-mannose = an alpha-D-Man-(1->3)-[alpha-D-Man-(1->6)]-beta-D-Man-(1->4)-beta-D-GlcNAc-(1->4)-alpha-D-GlcNAc-diphospho-di-trans,poly-cis-dolichol + GDP + H(+) [RHEA:29519]
  a beta-D-Man-(1->4)-beta-D-GlcNAc-(1->4)-alpha-D-GlcNAc-diphospho-di-trans,poly-cis-dolichol + GDP-alpha-D-mannose = an alpha-D-Man-(1->3)-beta-D-Man-(1->4)-beta-D-GlcNAc-(1->4)-alpha-D-GlcNAc-diphospho-di-trans,poly-cis-dolichol + GDP + H(+) [RHEA:29515]
  an alpha-D-Man-(1->6)-beta-D-Man-(1->4)-beta-D-GlcNAc-(1->4)-alpha-D-GlcNAc-diphospho-di-trans,poly-cis-dolichol + GDP-alpha-D-mannose = an alpha-D-Man-(1->3)-[alpha-D-Man-(1->6)]-beta-D-Man-(1->4)-beta-D-GlcNAc-(1->4)-alpha-D-GlcNAc-diphospho-di-trans,poly-cis-dolichol + GDP + H(+) [RHEA:79027]
  a beta-D-Man-(1->4)-beta-D-GlcNAc-(1->4)-alpha-D-GlcNAc-diphospho-di-trans,poly-cis-dolichol + GDP-alpha-D-mannose = an alpha-D-Man-(1->6)-beta-D-Man-(1->4)-beta-D-GlcNAc-(1->4)-alpha-D-GlcNAc-diphospho-di-trans,poly-cis-dolichol + GDP + H(+) [RHEA:79023]
Member: GDP-Man:Man3GlcNAc2-PP-dolichol alpha-1,2-mannosyltransferase (EC 2.4.1.131). Genes: LOC107556718 (A0A672NR02), alg11 (A0A672SA16)
  an alpha-D-Man-(1->3)-[alpha-D-Man-(1->6)]-beta-D-Man-(1->4)-beta-D-GlcNAc-(1->4)-alpha-D-GlcNAc-diphospho-di-trans,poly-cis-dolichol + 2 GDP-alpha-D-mannose = an alpha-D-Man-(1->2)-alpha-D-Man-(1->2)-alpha-D-Man-(1->3)-[alpha-D-Man-(1->6)]-beta-D-Man-(1->4)-beta-D-GlcNAc-(1->4)-alpha-D-GlcNAc-diphospho-di-trans,poly-cis-dolichol + 2 GDP + 2 H(+) [RHEA:29523]
Member: dolichyl-P-Man:Man5GlcNAc2-PP-dolichol alpha-1,3-mannosyltransferase (EC 2.4.1.258). Genes: LOC107557882 (A0A672RQF7), LOC107600115 (A0A672RTA2)
  an alpha-D-Man-(1->2)-alpha-D-Man-(1->2)-alpha-D-Man-(1->3)-[alpha-D-Man-(1->6)]-beta-D-Man-(1->4)-beta-D-GlcNAc-(1->4)-alpha-D-GlcNAc-diphospho-di-trans,poly-cis-dolichol + a di-trans,poly-cis-dolichyl beta-D-mannosyl phosphate = an alpha-D-Man-(1->2)-alpha-D-Man-(1->2)-alpha-D-Man-(1->3)-[alpha-D-Man-(1->3)-alpha-D-Man-(1->6)]-beta-D-Man-(1->4)-beta-D-GlcNAc-(1->4)-alpha-D-GlcNAc-diphospho-di-trans,poly-cis-dolichol + a di-trans,poly-cis-dolichyl phosphate + H(+) [RHEA:29527]
Member: dolichyl-P-Man:Man7GlcNAc2-PP-dolichol alpha-1,6-mannosyltransferase (EC 2.4.1.260). Genes: alg12 (A0A672NHX1)
  an alpha-D-Man-(1->2)-alpha-D-Man-(1->2)-alpha-D-Man-(1->3)-[alpha-D-Man-(1->2)-alpha-D-Man-(1->3)-alpha-D-Man-(1->6)]-beta-D-Man-(1->4)-beta-D-GlcNAc-(1->4)-alpha-D-GlcNAc-diphospho-di-trans,poly-cis-dolichol + a di-trans,poly-cis-dolichyl beta-D-mannosyl phosphate = an alpha-D-Man-(1->2)-alpha-D-Man-(1->2)-alpha-D-Man-(1->3)-[alpha-D-Man-(1->2)-alpha-D-Man-(1->3)-[alpha-D-Man-(1->6)]-alpha-D-Man-(1->6)]-beta-D-Man-(1->4)-beta-D-GlcNAc-(1->4)-alpha-D-GlcNAc-diphospho-di-trans,poly-cis-dolichol + a di-trans,poly-cis-dolichyl phosphate + H(+) [RHEA:29535]
Member: dolichyl-P-Glc:Man9GlcNAc2-PP-dolichol alpha-1,3-glucosyltransferase (EC 2.4.1.267). Genes: alg6 (A0A672LFW0), ENSSGRG00000022972.1 (A0A672MYC9)
  an alpha-D-Man-(1->2)-alpha-D-Man-(1->2)-alpha-D-Man-(1->3)-[alpha-D-Man-(1->2)-alpha-D-Man-(1->3)-[alpha-D-Man-(1->2)-alpha-D-Man-(1->6)]-alpha-D-Man-(1->6)]-beta-D-Man-(1->4)-beta-D-GlcNAc-(1->4)-alpha-D-GlcNAc-diphospho-di-trans,poly-cis-dolichol + a di-trans,poly-cis-dolichyl beta-D-glucosyl phosphate = an alpha-D-Glc-(1->3)-alpha-D-Man-(1->2)-alpha-D-Man-(1->2)-alpha-D-Man-(1->3)-[alpha-D-Man-(1->2)-alpha-D-Man-(1->3)-[alpha-D-Man-(1->2)-alpha-D-Man-(1->6)]-alpha-D-Man-(1->6)]-beta-D-Man-(1->4)-beta-D-GlcNAc-(1->4)-alpha-D-GlcNAc-diphospho-di-trans,poly-cis-dolichol + a di-trans,poly-cis-dolichyl phosphate + H(+) [RHEA:30635]
Member: glucosylceramide beta-1,4-galactosyltransferase (EC 2.4.1.274). Genes: LOC107566184 (A0A672JXT1)
  a beta-D-glucosyl-(1<->1')-N-acylsphing-4-enine + UDP-alpha-D-galactose = a beta-D-Gal-(1->4)-beta-D-Glc-(1<->1)-Cer(d18:1(4E)) + UDP + H(+) [RHEA:31495]
Member: protein O-mannose beta-1,4-N-acetylglucosaminyltransferase (EC 2.4.1.312). Genes: pomgnt2 (A0A672LX73), LOC107601673 (A0A672Q3J2)
  3-O-(alpha-D-mannosyl)-L-threonyl-[protein] + UDP-N-acetyl-alpha-D-glucosamine = 3-O-(N-acetyl-beta-D-glucosaminyl-(1->4)-alpha-D-mannosyl)-L-threonyl-[protein] + UDP + H(+) [RHEA:37663]
Member. Genes: ENSSGRG00000013853.1 (A0A672LFX0), b4gat1 (A0A672RAQ1)
  3-O-[beta-D-Xyl-(1->4)-Rib-ol-P-Rib-ol-P-3-beta-D-GalNAc-(1->3)-beta-D-GlcNAc-(1->4)-(O-6-P-alpha-D-Man)]-Thr-[protein] + UDP-alpha-D-glucuronate = 3-O-[beta-D-GlcA-(1->3)-beta-D-Xyl-(1->4)-Rib-ol-P-Rib-ol-P-3-beta-D-GalNAc-(1->3)-beta-D-GlcNAc-(1->4)-(O-6-P-alpha-D-Man)]-Thr-[protein] + UDP + H(+) [RHEA:46860]
Member: polypeptide N-acetylgalactosaminyltransferase (EC 2.4.1.41). Genes: LOC107570209 (A0A672JZ26), LOC107598754 (A0A672KC91), galnt3 (A0A672KUD2), LOC107568460 (A0A672KXK7), galnt11 (A0A672M032), galntl6 (A0A672PK19), galnt14 (A0A672PP62), galnt2 (A0A672SQV3)
  L-threonyl-[protein] + UDP-N-acetyl-alpha-D-galactosamine = a 3-O-[N-acetyl-alpha-D-galactosaminyl]-L-threonyl-[protein] + UDP + H(+) [RHEA:52424]
  L-seryl-[protein] + UDP-N-acetyl-alpha-D-galactosamine = a 3-O-[N-acetyl-alpha-D-galactosaminyl]-L-seryl-[protein] + UDP + H(+) [RHEA:23956]
Member: ditrans,polycis-polyprenyl diphosphate synthase [(2E,6E)-farnesyl diphosphate specific] (EC 2.5.1.87). Genes: LOC107549681 (A0A672PM76), nus1 (A0A672Q964)
  n isopentenyl diphosphate + (2E,6E)-farnesyl diphosphate = a di-trans,poly-cis-polyprenyl diphosphate + n diphosphate [RHEA:53008]
Member: dolichyl-phosphate-mannose--protein mannosyltransferase (EC 2.4.1.109). Genes: LOC107587516 (A0A672MIW3), LOC107555474 (A0A672MNP1), LOC107561547 (A0A672NQV1), LOC107594854 (A0A672RBP7)
  a di-trans,poly-cis-dolichyl beta-D-mannosyl phosphate + L-threonyl-[protein] = 3-O-(alpha-D-mannosyl)-L-threonyl-[protein] + a di-trans,poly-cis-dolichyl phosphate + H(+) [RHEA:53396]
  a di-trans,poly-cis-dolichyl beta-D-mannosyl phosphate + L-seryl-[protein] = 3-O-(alpha-D-mannosyl)-L-seryl-[protein] + a di-trans,poly-cis-dolichyl phosphate + H(+) [RHEA:17377]
Member: D-ribitol-5-phosphate cytidylyltransferase (EC 2.7.7.40). Genes: LOC107582240 (A0A672M9T9)
  D-ribulose 5-phosphate + CTP + H(+) = CDP-D-ribulose + diphosphate [RHEA:53612]
  D-ribitol 5-phosphate + CTP + H(+) = CDP-L-ribitol + diphosphate [RHEA:12456]
  D-ribose 5-phosphate + CTP + H(+) = CDP-D-ribose + diphosphate [RHEA:53872]
Member: D-ribitol-5-phosphate cytidylyltransferase (EC 2.7.7.40). Genes: crppa (A0A672L8I8)
  D-ribose 5-phosphate + CTP + H(+) = CDP-D-ribose + diphosphate [RHEA:53872]
  D-ribitol 5-phosphate + CTP + H(+) = CDP-L-ribitol + diphosphate [RHEA:12456]
  D-ribulose 5-phosphate + CTP + H(+) = CDP-D-ribulose + diphosphate [RHEA:53612]
Member. Genes: LOC107594636 (A0A672NC59), pomgnt1 (A0A672T233)
  3-O-(alpha-D-mannosyl)-L-threonyl-[protein] + UDP-N-acetyl-alpha-D-glucosamine = 3-O-(N-acetyl-beta-D-glucosaminyl-(1->2)-alpha-D-mannosyl)-L-threonyl-[protein] + UDP + H(+) [RHEA:54128]
Member: 4-galactosyl-N-acetylglucosaminide 3-alpha-L-fucosyltransferase (EC 2.4.1.152). Genes: ENSSGRG00000035004.1 (A0A672PWI6)
  an N-acetyl-alpha-neuraminyl-(2->3)-beta-D-galactosyl-(1->4)-N-acetyl-beta-D-glucosaminyl derivative + GDP-beta-L-fucose = an alpha-Neu5Ac-(2->3)-beta-D-Gal-(1->4)-[alpha-L-Fuc-(1->3)]-beta-D-GlcNAc derivative + GDP + H(+) [RHEA:56076]
  a beta-D-galactosyl-(1->4)-N-acetyl-beta-D-glucosaminyl derivative + GDP-beta-L-fucose = a beta-D-galactosyl-(1->4)-[alpha-L-fucosyl-(1->3)]-N-acetyl-beta-D-glucosaminyl derivative + GDP + H(+) [RHEA:14257]
  a neolactoside nLc4Cer + GDP-beta-L-fucose = a neolactoside III(3)-alpha-Fuc-nLc4Cer + GDP + H(+) [RHEA:48376]
  an alpha-Neu5Ac-(2->3)-beta-D-Gal-(1->4)-beta-D-GlcNAc-(1->3)-beta-D-Gal-(1->4)-beta-D-GlcNAc derivative + GDP-beta-L-fucose = an alpha-Neu5Ac-(2->3)-beta-D-Gal-(1->4)-beta-D-GlcNAc-(1->3)-beta-D-Gal-(1->4)-[alpha-L-Fuc-(1->3)]-beta-D-GlcNAc derivative + GDP + H(+) [RHEA:68044]
  alpha-D-galactosyl-(1->3)-beta-D-galactosyl-(1->4)-N-acetyl-beta-D-glucosaminyl-(1->3)-beta-D-galactosyl-(1->4)-beta-D-glucosyl-(1<->1')-ceramide + GDP-beta-L-fucose = a neolactoside IV(3)-alpha-Gal,III(3)-alpha-Fuc-nLc4Cer + GDP + H(+) [RHEA:48380]
  an alpha-L-Fuc-(1->2)-beta-D-Gal-(1->4)-beta-D-GlcNAc derivative + GDP-beta-L-fucose = an alpha-L-Fuc-(1->2)-beta-D-Gal-(1->4)-[alpha-L-Fuc-(1->3)]-beta-D-GlcNAc derivative + GDP + H(+) [RHEA:77191]
  alpha-N-glycoloylneuraminosyl-(2->3)-beta-D-galactosyl-(1->4)-N-acetyl-beta-D-glucosaminyl-(1->3)-beta-D-galactosyl-(1->4)-N-acetyl-beta-D-glucosaminyl-(1->3)-beta-D-galactosyl-(1->4)-beta-D-glucosyl-(1<->1')-ceramide + GDP-beta-L-fucose = alpha-N-glycoloylneuraminosyl-(2->3)-beta-D-galactosyl-(1->4)-N-acetyl-beta-D-glucosaminyl-(1->3)-beta-D-galactosyl-(1->4)-[alpha-L-fucosyl-(1->3)]-N-acetyl-beta-D-glucosaminyl-(1->3)-beta-D-galactosyl-(1->4)-beta-D-glucosyl-(1<->1')-ceramide + GDP + H(+) [RHEA:48388]
  beta-D-Gal-(1->4)-beta-D-GlcNAc-(1->3)-beta-D-Gal-(1->4)-D-Glc + GDP-beta-L-fucose = beta-D-Gal-(1->4)-[alpha-L-Fuc-(1->3)]-beta-D-GlcNAc-(1->3)-beta-D-Gal-(1->4)-D-Glc + GDP + H(+) [RHEA:77187]
Member: 4-galactosyl-N-acetylglucosaminide 3-alpha-L-fucosyltransferase (EC 2.4.1.152). Genes: ENSSGRG00000009054.1 (A0A672KX76)
  an N-acetyl-alpha-neuraminyl-(2->3)-beta-D-galactosyl-(1->4)-N-acetyl-beta-D-glucosaminyl derivative + GDP-beta-L-fucose = an alpha-Neu5Ac-(2->3)-beta-D-Gal-(1->4)-[alpha-L-Fuc-(1->3)]-beta-D-GlcNAc derivative + GDP + H(+) [RHEA:56076]
  a beta-D-galactosyl-(1->4)-N-acetyl-beta-D-glucosaminyl derivative + GDP-beta-L-fucose = a beta-D-galactosyl-(1->4)-[alpha-L-fucosyl-(1->3)]-N-acetyl-beta-D-glucosaminyl derivative + GDP + H(+) [RHEA:14257]
  a neolactoside nLc4Cer + GDP-beta-L-fucose = a neolactoside III(3)-alpha-Fuc-nLc4Cer + GDP + H(+) [RHEA:48376]
  an alpha-Neu5Ac-(2->3)-beta-D-Gal-(1->4)-beta-D-GlcNAc-(1->3)-beta-D-Gal-(1->4)-beta-D-GlcNAc derivative + GDP-beta-L-fucose = an alpha-Neu5Ac-(2->3)-beta-D-Gal-(1->4)-beta-D-GlcNAc-(1->3)-beta-D-Gal-(1->4)-[alpha-L-Fuc-(1->3)]-beta-D-GlcNAc derivative + GDP + H(+) [RHEA:68044]
  alpha-N-glycoloylneuraminosyl-(2->3)-beta-D-galactosyl-(1->4)-N-acetyl-beta-D-glucosaminyl-(1->3)-beta-D-galactosyl-(1->4)-N-acetyl-beta-D-glucosaminyl-(1->3)-beta-D-galactosyl-(1->4)-beta-D-glucosyl-(1<->1')-ceramide + GDP-beta-L-fucose = alpha-N-glycoloylneuraminosyl-(2->3)-beta-D-galactosyl-(1->4)-N-acetyl-beta-D-glucosaminyl-(1->3)-beta-D-galactosyl-(1->4)-[alpha-L-fucosyl-(1->3)]-N-acetyl-beta-D-glucosaminyl-(1->3)-beta-D-galactosyl-(1->4)-beta-D-glucosyl-(1<->1')-ceramide + GDP + H(+) [RHEA:48388]
  beta-D-Gal-(1->4)-beta-D-GlcNAc-(1->3)-beta-D-Gal-(1->4)-D-Glc + GDP-beta-L-fucose = beta-D-Gal-(1->4)-[alpha-L-Fuc-(1->3)]-beta-D-GlcNAc-(1->3)-beta-D-Gal-(1->4)-D-Glc + GDP + H(+) [RHEA:77187]
  an alpha-L-Fuc-(1->2)-beta-D-Gal-(1->4)-beta-D-GlcNAc derivative + GDP-beta-L-fucose = an alpha-L-Fuc-(1->2)-beta-D-Gal-(1->4)-[alpha-L-Fuc-(1->3)]-beta-D-GlcNAc derivative + GDP + H(+) [RHEA:77191]
  alpha-D-galactosyl-(1->3)-beta-D-galactosyl-(1->4)-N-acetyl-beta-D-glucosaminyl-(1->3)-beta-D-galactosyl-(1->4)-beta-D-glucosyl-(1<->1')-ceramide + GDP-beta-L-fucose = a neolactoside IV(3)-alpha-Gal,III(3)-alpha-Fuc-nLc4Cer + GDP + H(+) [RHEA:48380]
Member: 4-galactosyl-N-acetylglucosaminide 3-alpha-L-fucosyltransferase (EC 2.4.1.152). Genes: fut9a (A0A672PYT3)
  an N-acetyl-alpha-neuraminyl-(2->3)-beta-D-galactosyl-(1->4)-N-acetyl-beta-D-glucosaminyl derivative + GDP-beta-L-fucose = an alpha-Neu5Ac-(2->3)-beta-D-Gal-(1->4)-[alpha-L-Fuc-(1->3)]-beta-D-GlcNAc derivative + GDP + H(+) [RHEA:56076]
  a beta-D-galactosyl-(1->4)-N-acetyl-beta-D-glucosaminyl derivative + GDP-beta-L-fucose = a beta-D-galactosyl-(1->4)-[alpha-L-fucosyl-(1->3)]-N-acetyl-beta-D-glucosaminyl derivative + GDP + H(+) [RHEA:14257]
  a neolactoside nLc4Cer + GDP-beta-L-fucose = a neolactoside III(3)-alpha-Fuc-nLc4Cer + GDP + H(+) [RHEA:48376]
  an alpha-Neu5Ac-(2->3)-beta-D-Gal-(1->4)-beta-D-GlcNAc-(1->3)-beta-D-Gal-(1->4)-beta-D-GlcNAc derivative + GDP-beta-L-fucose = an alpha-Neu5Ac-(2->3)-beta-D-Gal-(1->4)-beta-D-GlcNAc-(1->3)-beta-D-Gal-(1->4)-[alpha-L-Fuc-(1->3)]-beta-D-GlcNAc derivative + GDP + H(+) [RHEA:68044]
  beta-D-Gal-(1->4)-beta-D-GlcNAc-(1->3)-beta-D-Gal-(1->4)-D-Glc + GDP-beta-L-fucose = beta-D-Gal-(1->4)-[alpha-L-Fuc-(1->3)]-beta-D-GlcNAc-(1->3)-beta-D-Gal-(1->4)-D-Glc + GDP + H(+) [RHEA:77187]
  alpha-D-galactosyl-(1->3)-beta-D-galactosyl-(1->4)-N-acetyl-beta-D-glucosaminyl-(1->3)-beta-D-galactosyl-(1->4)-beta-D-glucosyl-(1<->1')-ceramide + GDP-beta-L-fucose = a neolactoside IV(3)-alpha-Gal,III(3)-alpha-Fuc-nLc4Cer + GDP + H(+) [RHEA:48380]
  an alpha-L-Fuc-(1->2)-beta-D-Gal-(1->4)-beta-D-GlcNAc derivative + GDP-beta-L-fucose = an alpha-L-Fuc-(1->2)-beta-D-Gal-(1->4)-[alpha-L-Fuc-(1->3)]-beta-D-GlcNAc derivative + GDP + H(+) [RHEA:77191]
  alpha-N-glycoloylneuraminosyl-(2->3)-beta-D-galactosyl-(1->4)-N-acetyl-beta-D-glucosaminyl-(1->3)-beta-D-galactosyl-(1->4)-N-acetyl-beta-D-glucosaminyl-(1->3)-beta-D-galactosyl-(1->4)-beta-D-glucosyl-(1<->1')-ceramide + GDP-beta-L-fucose = alpha-N-glycoloylneuraminosyl-(2->3)-beta-D-galactosyl-(1->4)-N-acetyl-beta-D-glucosaminyl-(1->3)-beta-D-galactosyl-(1->4)-[alpha-L-fucosyl-(1->3)]-N-acetyl-beta-D-glucosaminyl-(1->3)-beta-D-galactosyl-(1->4)-beta-D-glucosyl-(1<->1')-ceramide + GDP + H(+) [RHEA:48388]
Member: 4-galactosyl-N-acetylglucosaminide 3-alpha-L-fucosyltransferase (EC 2.4.1.152). Genes: ENSSGRG00000043622.1 (A0A672RD51)
  an N-acetyl-alpha-neuraminyl-(2->3)-beta-D-galactosyl-(1->4)-N-acetyl-beta-D-glucosaminyl derivative + GDP-beta-L-fucose = an alpha-Neu5Ac-(2->3)-beta-D-Gal-(1->4)-[alpha-L-Fuc-(1->3)]-beta-D-GlcNAc derivative + GDP + H(+) [RHEA:56076]
  a beta-D-galactosyl-(1->4)-N-acetyl-beta-D-glucosaminyl derivative + GDP-beta-L-fucose = a beta-D-galactosyl-(1->4)-[alpha-L-fucosyl-(1->3)]-N-acetyl-beta-D-glucosaminyl derivative + GDP + H(+) [RHEA:14257]
  a neolactoside nLc4Cer + GDP-beta-L-fucose = a neolactoside III(3)-alpha-Fuc-nLc4Cer + GDP + H(+) [RHEA:48376]
  an alpha-Neu5Ac-(2->3)-beta-D-Gal-(1->4)-beta-D-GlcNAc-(1->3)-beta-D-Gal-(1->4)-beta-D-GlcNAc derivative + GDP-beta-L-fucose = an alpha-Neu5Ac-(2->3)-beta-D-Gal-(1->4)-beta-D-GlcNAc-(1->3)-beta-D-Gal-(1->4)-[alpha-L-Fuc-(1->3)]-beta-D-GlcNAc derivative + GDP + H(+) [RHEA:68044]
  an alpha-L-Fuc-(1->2)-beta-D-Gal-(1->4)-beta-D-GlcNAc derivative + GDP-beta-L-fucose = an alpha-L-Fuc-(1->2)-beta-D-Gal-(1->4)-[alpha-L-Fuc-(1->3)]-beta-D-GlcNAc derivative + GDP + H(+) [RHEA:77191]
  alpha-N-glycoloylneuraminosyl-(2->3)-beta-D-galactosyl-(1->4)-N-acetyl-beta-D-glucosaminyl-(1->3)-beta-D-galactosyl-(1->4)-N-acetyl-beta-D-glucosaminyl-(1->3)-beta-D-galactosyl-(1->4)-beta-D-glucosyl-(1<->1')-ceramide + GDP-beta-L-fucose = alpha-N-glycoloylneuraminosyl-(2->3)-beta-D-galactosyl-(1->4)-N-acetyl-beta-D-glucosaminyl-(1->3)-beta-D-galactosyl-(1->4)-[alpha-L-fucosyl-(1->3)]-N-acetyl-beta-D-glucosaminyl-(1->3)-beta-D-galactosyl-(1->4)-beta-D-glucosyl-(1<->1')-ceramide + GDP + H(+) [RHEA:48388]
  alpha-D-galactosyl-(1->3)-beta-D-galactosyl-(1->4)-N-acetyl-beta-D-glucosaminyl-(1->3)-beta-D-galactosyl-(1->4)-beta-D-glucosyl-(1<->1')-ceramide + GDP-beta-L-fucose = a neolactoside IV(3)-alpha-Gal,III(3)-alpha-Fuc-nLc4Cer + GDP + H(+) [RHEA:48380]
  beta-D-Gal-(1->4)-beta-D-GlcNAc-(1->3)-beta-D-Gal-(1->4)-D-Glc + GDP-beta-L-fucose = beta-D-Gal-(1->4)-[alpha-L-Fuc-(1->3)]-beta-D-GlcNAc-(1->3)-beta-D-Gal-(1->4)-D-Glc + GDP + H(+) [RHEA:77187]
Member: 4-galactosyl-N-acetylglucosaminide 3-alpha-L-fucosyltransferase (EC 2.4.1.152). Genes: LOC107552180 (A0A672KRU1), ENSSGRG00000036285.1 (A0A672Q404)
  an N-acetyl-alpha-neuraminyl-(2->3)-beta-D-galactosyl-(1->4)-N-acetyl-beta-D-glucosaminyl derivative + GDP-beta-L-fucose = an alpha-Neu5Ac-(2->3)-beta-D-Gal-(1->4)-[alpha-L-Fuc-(1->3)]-beta-D-GlcNAc derivative + GDP + H(+) [RHEA:56076]
  a beta-D-galactosyl-(1->4)-N-acetyl-beta-D-glucosaminyl derivative + GDP-beta-L-fucose = a beta-D-galactosyl-(1->4)-[alpha-L-fucosyl-(1->3)]-N-acetyl-beta-D-glucosaminyl derivative + GDP + H(+) [RHEA:14257]
  an alpha-Neu5Ac-(2->3)-beta-D-Gal-(1->4)-beta-D-GlcNAc-(1->3)-beta-D-Gal-(1->4)-beta-D-GlcNAc derivative + GDP-beta-L-fucose = an alpha-Neu5Ac-(2->3)-beta-D-Gal-(1->4)-beta-D-GlcNAc-(1->3)-beta-D-Gal-(1->4)-[alpha-L-Fuc-(1->3)]-beta-D-GlcNAc derivative + GDP + H(+) [RHEA:68044]
  a neolactoside nLc4Cer + GDP-beta-L-fucose = a neolactoside III(3)-alpha-Fuc-nLc4Cer + GDP + H(+) [RHEA:48376]
  an alpha-L-Fuc-(1->2)-beta-D-Gal-(1->4)-beta-D-GlcNAc derivative + GDP-beta-L-fucose = an alpha-L-Fuc-(1->2)-beta-D-Gal-(1->4)-[alpha-L-Fuc-(1->3)]-beta-D-GlcNAc derivative + GDP + H(+) [RHEA:77191]
  beta-D-Gal-(1->4)-beta-D-GlcNAc-(1->3)-beta-D-Gal-(1->4)-D-Glc + GDP-beta-L-fucose = beta-D-Gal-(1->4)-[alpha-L-Fuc-(1->3)]-beta-D-GlcNAc-(1->3)-beta-D-Gal-(1->4)-D-Glc + GDP + H(+) [RHEA:77187]
  alpha-N-glycoloylneuraminosyl-(2->3)-beta-D-galactosyl-(1->4)-N-acetyl-beta-D-glucosaminyl-(1->3)-beta-D-galactosyl-(1->4)-N-acetyl-beta-D-glucosaminyl-(1->3)-beta-D-galactosyl-(1->4)-beta-D-glucosyl-(1<->1')-ceramide + GDP-beta-L-fucose = alpha-N-glycoloylneuraminosyl-(2->3)-beta-D-galactosyl-(1->4)-N-acetyl-beta-D-glucosaminyl-(1->3)-beta-D-galactosyl-(1->4)-[alpha-L-fucosyl-(1->3)]-N-acetyl-beta-D-glucosaminyl-(1->3)-beta-D-galactosyl-(1->4)-beta-D-glucosyl-(1<->1')-ceramide + GDP + H(+) [RHEA:48388]
  alpha-D-galactosyl-(1->3)-beta-D-galactosyl-(1->4)-N-acetyl-beta-D-glucosaminyl-(1->3)-beta-D-galactosyl-(1->4)-beta-D-glucosyl-(1<->1')-ceramide + GDP-beta-L-fucose = a neolactoside IV(3)-alpha-Gal,III(3)-alpha-Fuc-nLc4Cer + GDP + H(+) [RHEA:48380]
Member. Genes: LOC107600415 (A0A672L481), uggt1 (A0A672NPY6), LOC107555197 (A0A672RF09), LOC107588898 (A0A672T791)
  N(4)-(alpha-D-Man-(1->2)-alpha-D-Man-(1->2)-alpha-D-Man-(1->3)-[alpha-D-Man-(1->2)-alpha-D-Man-(1->3)-[alpha-D-Man-(1->2)-alpha-D-Man-(1->6)]-alpha-D-Man-(1->6)]-beta-D-Man-(1->4)-beta-D-GlcNAc-(1->4)-beta-D-GlcNAc)-L-asparaginyl-[protein] (N-glucan mannose isomer 9A1,2,3B1,2,3) + UDP-alpha-D-glucose = N(4)-(alpha-D-Glc-(1->3)-alpha-D-Man-(1->2)-alpha-D-Man-(1->2)-alpha-D-Man-(1->3)-[alpha-D-Man-(1->2)-alpha-D-Man-(1->3)-[alpha-D-Man-(1->2)-alpha-D-Man-(1->6)]-alpha-D-Man-(1->6)]-beta-D-Man-(1->4)-beta-D-GlcNAc-(1->4)-beta-D-GlcNAc)-L-asparaginyl-[protein] + UDP + H(+) [RHEA:61304]
Member: peptide-O-fucosyltransferase (EC 2.4.1.221). Genes: ENSSGRG00000002957.1 (A0A672K1Z0), fut11 (A0A672KXT5), fut10 (A0A672LEP6), ENSSGRG00000044590.1 (A0A672RHZ2)
  L-seryl-[protein] + GDP-beta-L-fucose = 3-O-(alpha-L-fucosyl)-L-seryl-[protein] + GDP + H(+) [RHEA:63644]
  L-threonyl-[protein] + GDP-beta-L-fucose = 3-O-(alpha-L-fucosyl)-L-threonyl-[protein] + GDP + H(+) [RHEA:70491]
Member: peptide-O-fucosyltransferase (EC 2.4.1.221). Genes: fut11 (A0A672L0L9), pofut1 (A0A672M5V0), fut7 (A0A672QK11)
  L-threonyl-[protein] + GDP-beta-L-fucose = 3-O-(alpha-L-fucosyl)-L-threonyl-[protein] + GDP + H(+) [RHEA:70491]
  L-seryl-[protein] + GDP-beta-L-fucose = 3-O-(alpha-L-fucosyl)-L-seryl-[protein] + GDP + H(+) [RHEA:63644]
Member: polyprenal reductase (EC 1.3.1.94); 3-oxo-5alpha-steroid 4-dehydrogenase (NADP(+)) (EC 1.3.1.22). Genes: LOC107601910 (A0A672M2W1)
  a di-trans,poly-cis-dolichal + NADP(+) = a di-trans,poly-cis-polyprenal + NADPH + H(+) [RHEA:80727]
  androst-4-ene-3,17-dione + NADPH + H(+) = 5alpha-androstan-3,17-dione + NADP(+) [RHEA:50816]
  a 3-oxo-5alpha-steroid + NADP(+) = a 3-oxo-Delta(4)-steroid + NADPH + H(+) [RHEA:54384]
  17beta-hydroxy-5alpha-androstan-3-one + NADP(+) = testosterone + NADPH + H(+) [RHEA:50820]
Member: polyprenal reductase (EC 1.3.1.94); 3-oxo-5alpha-steroid 4-dehydrogenase (NADP(+)) (EC 1.3.1.22). Genes: srd5a3 (A0A672KR13)
  a di-trans,poly-cis-dolichal + NADP(+) = a di-trans,poly-cis-polyprenal + NADPH + H(+) [RHEA:80727]
  17beta-hydroxy-5alpha-androstan-3-one + NADP(+) = testosterone + NADPH + H(+) [RHEA:50820]
  androst-4-ene-3,17-dione + NADPH + H(+) = 5alpha-androstan-3,17-dione + NADP(+) [RHEA:50816]
  a 3-oxo-5alpha-steroid + NADP(+) = a 3-oxo-Delta(4)-steroid + NADPH + H(+) [RHEA:54384]
Member: polyprenal reductase (EC 1.3.1.94); 3-oxo-5alpha-steroid 4-dehydrogenase (NADP(+)) (EC 1.3.1.22). Genes: LOC107576144 (A0A672L1N7)
  a di-trans,poly-cis-dolichal + NADP(+) = a di-trans,poly-cis-polyprenal + NADPH + H(+) [RHEA:80727]
  17beta-hydroxy-5alpha-androstan-3-one + NADP(+) = testosterone + NADPH + H(+) [RHEA:50820]
  a 3-oxo-5alpha-steroid + NADP(+) = a 3-oxo-Delta(4)-steroid + NADPH + H(+) [RHEA:54384]
  androst-4-ene-3,17-dione + NADPH + H(+) = 5alpha-androstan-3,17-dione + NADP(+) [RHEA:50816]
Other members. Genes: tmtc2a (A0A672JR28), LOC107591123 (A0A672JUB9), LOC107566748 (A0A672JYU0), mgat2 (A0A672K3G8), LOC107562930 (A0A672KAY9), LOC107564584 (A0A672KLG0), LOC107600375 (A0A672KQ27), magt1 (A0A672KQF0), LOC107567359 (A0A672KXJ9), LOC107598396 (A0A672KZG8), ENSSGRG00000010589.1 (A0A672L2V4), LOC107587395 (A0A672LA42), LOC107584699 (A0A672LHZ1), ENSSGRG00000014447.1 (A0A672LJG0), ddost (A0A672LKI5), ENSSGRG00000014874.1 (A0A672LP74), LOC107570788 (A0A672LS87), galnt17 (A0A672LSZ8), LOC107551646 (A0A672LUJ3), LOC107567978 (A0A672LYS2), galnt11 (A0A672M053), LOC107600525 (A0A672MCN0), LOC107554394 (A0A672MJZ9), LOC107566443 (A0A672MX40), LOC107560427 (A0A672MZ50), LOC107558269 (A0A672N7D1), galnt7 (A0A672N8S8), LOC107592249 (A0A672NRH3), ENSSGRG00000028602.1 (A0A672NWL1), galnt18b (A0A672P080), LOC107579492 (A0A672P174), LOC107581167 (A0A672P193), LOC107579452 (A0A672P8P0), LOC107572114 (A0A672PAE8), LOC107557236 (A0A672PG68), LOC107551995 (A0A672PJ78), galnt14 (A0A672PP90), ostc (A0A672PVQ6), ENSSGRG00000035119.1 (A0A672PYP0), LOC107573146 (A0A672Q5V2), LOC107572606 (A0A672QA85), LOC107587100 (A0A672QDF8), galnt10 (A0A672R0L5), LOC107600791 (A0A672R3F2), galnt1 (A0A672R4J1), LOC107573154 (A0A672R6N6), galnt18a (A0A672R7Y1), LOC107554662 (A0A672RB82), LOC107559114 (A0A672RBX7), LOC107601337 (A0A672RFZ0), LOC107592050 (A0A672RM48), ENSSGRG00000045288.1 (A0A672RNX0), rpn2 (A0A672RS83), LOC107559530 (A0A672RTW8), LOC107600134 (A0A672S551), alg8 (A0A672S919), LOC107556326 (A0A672SDB1), poc1bl (A0A672SE40), LOC107548802 (A0A672SIH1), LOC107593713 (A0A672SIJ2), tmtc3 (A0A672SJ91), LOC107575005 (A0A672SKH6), LOC107600203 (A0A672SKQ0), LOC107569561 (A0A672SNR8), galnt2 (A0A672SRY5), LOC107556353 (A0A672SSS7), LOC107568856 (A0A672SUZ2), LOC107556401 (A0A672SVP3), LOC107576183 (A0A672SWM9), LOC107592164 (A0A672SX57), ENSSGRG00000054313.1 (A0A672T6D6), ENSSGRG00000054543.1 (A0A672T7Q2), ENSSGRG00000054652.1 (A0A672T884), LOC107566011 (A0A672TCX0)

Pathway: protein glycosylation (protein modification) in Sinocyclocheilus grahami.
